A KEGG organism pathway
Organism: Mycolicibacterium thermoresistibile (Prokaryotes > Bacteria > Actinomycetota > Mycolicibacterium)
The steps and any description are KEGG's general ones. This genome's genes are matched to them by orthology.

[Reactions]
* L-Tyrosine <=> 3-(4-Hydroxyphenyl)pyruvate. L-Tyrosine + 2-Oxoglutarate <=> 3-(4-Hydroxyphenyl)pyruvate + L-Glutamate (R00734, EC 2.6.1.9). Catalysed by histidinol-phosphate aminotransferase: hisC (4412656_02026), pat_1 (4412656_02146), pat_2 (4412656_04368).
* Homogentisate => 4-Maleylacetoacetate. Homogentisate + Oxygen <=> 4-Maleylacetoacetate (R02519, EC 1.13.11.5). Catalysed by homogentisate 1,2-dioxygenase: 4412656_01360, 4412656_03935.
* 3,4-Dihydroxyphenylacetate => Homovanillate. S-Adenosyl-L-methionine + 3,4-Dihydroxyphenylacetate <=> S-Adenosyl-L-homocysteine + Homovanillate (R03304, EC 2.1.1.6). Catalysed by catechol O-methyltransferase: 4412656_02141.
* Tyramine => 4-Hydroxyphenylacetaldehyde. Tyramine + H2O + Oxygen <=> 4-Hydroxyphenylacetaldehyde + Ammonia + Hydrogen peroxide (R02382, EC 1.4.3.4). Catalysed by monoamine oxidase: puo_1 (4412656_01325), puo_2 (4412656_02369).
* 4-Hydroxyphenylacetate => 3,4-Dihydroxyphenylacetate. 4-Hydroxyphenylacetate + Oxygen + NADH + H+ <=> 3,4-Dihydroxyphenylacetate + NAD+ + H2O (R02698, EC 1.14.14.9). Catalysed by 4-hydroxyphenylacetate 3-monooxygenase: C2-hpah (4412656_02473).
* 4-Hydroxyphenylacetaldehyde => 4-Hydroxyphenylethanol. 4-Hydroxyphenylethanol + NAD+ <=> 4-Hydroxyphenylacetaldehyde + NADH + H+ (R04304, EC 1.1.1.90). Catalysed by aryl-alcohol dehydrogenase: xylB_4 (4412656_02485).
* 2,4-Dihydroxyhept-2-enedioate => Succinate semialdehyde. Succinate semialdehyde + Pyruvate <=> 2,4-Dihydroxyhept-2-enedioate (R01647, EC 4.1.2.52). Catalysed by 4-hydroxy-2-oxoheptanedioate aldolase: hpcH (4412656_01658).
* Succinate semialdehyde => Succinate. Succinate semialdehyde + NAD+ + H2O <=> Succinate + NADH + H+ (R00713, EC 1.2.1.16). Catalysed by succinate-semialdehyde dehydrogenase / glutarate-semialdehyde dehydrogenase: gabD_1 (4412656_03714), gabD_2 (4412656_03783).
* Succinate semialdehyde => Succinate. Succinate semialdehyde + NADP+ + H2O <=> Succinate + NADPH + H+ (R00714, EC 1.2.1.16, 1.2.1.79). Catalysed by succinate-semialdehyde dehydrogenase / glutarate-semialdehyde dehydrogenase: gabD_1, gabD_2.
* Dopamine => 3,4-Dihydroxyphenylacetaldehyde. Dopamine + H2O + Oxygen <=> 3,4-Dihydroxyphenylacetaldehyde + Ammonia + Hydrogen peroxide (R04300, EC 1.4.3.4). Catalysed by monoamine oxidase: puo_1, puo_2.
* Dopamine => 3-Methoxytyramine. S-Adenosyl-L-methionine + Dopamine <=> S-Adenosyl-L-homocysteine + 3-Methoxytyramine (R04301, EC 2.1.1.6). Catalysed by catechol O-methyltransferase: 4412656_02141.
* 3-Methoxytyramine => 3-Methoxy-4-hydroxyphenylacetaldehyde. 3-Methoxytyramine + H2O + Oxygen <=> 3-Methoxy-4-hydroxyphenylacetaldehyde + Hydrogen peroxide + Ammonia (R04890, EC 1.4.3.4). Catalysed by monoamine oxidase: puo_1, puo_2.
* L-Noradrenaline => 3,4-Dihydroxymandelaldehyde. L-Noradrenaline + H2O + Oxygen <=> 3,4-Dihydroxymandelaldehyde + Ammonia + Hydrogen peroxide (R02532, EC 1.4.3.4). Catalysed by monoamine oxidase: puo_1, puo_2.
* 3,4-Dihydroxymandelate <=> 3-Methoxy-4-hydroxymandelate. S-Adenosyl-L-methionine + 3,4-Dihydroxymandelate <=> S-Adenosyl-L-homocysteine + 3-Methoxy-4-hydroxymandelate (R04887, EC 2.1.1.6). Catalysed by catechol O-methyltransferase: 4412656_02141.
* L-Noradrenaline => L-Normetanephrine. S-Adenosyl-L-methionine + L-Noradrenaline <=> S-Adenosyl-L-homocysteine + L-Normetanephrine (R02534, EC 2.1.1.6). Catalysed by catechol O-methyltransferase: 4412656_02141.
* L-Normetanephrine => 3-Methoxy-4-hydroxyphenylglycolaldehyde. L-Normetanephrine + H2O + Oxygen <=> 3-Methoxy-4-hydroxyphenylglycolaldehyde + Ammonia + Hydrogen peroxide (R04893, EC 1.4.3.4). Catalysed by monoamine oxidase: puo_1, puo_2.
* L-Adrenaline => 3,4-Dihydroxymandelaldehyde. L-Adrenaline + H2O + Oxygen <=> 3,4-Dihydroxymandelaldehyde + Methylamine + Hydrogen peroxide (R02919, EC 1.4.3.4). Catalysed by monoamine oxidase: puo_1, puo_2.
* L-Adrenaline => L-Metanephrine. S-Adenosyl-L-methionine + L-Adrenaline <=> S-Adenosyl-L-homocysteine + L-Metanephrine (R02920, EC 2.1.1.6). Catalysed by catechol O-methyltransferase: 4412656_02141.
* L-Metanephrine => 3-Methoxy-4-hydroxyphenylglycolaldehyde. L-Metanephrine + H2O + Oxygen <=> 3-Methoxy-4-hydroxyphenylglycolaldehyde + Hydrogen peroxide + Methylamine (R04894, EC 1.4.3.4). Catalysed by monoamine oxidase: puo_1, puo_2.
* 3,4-Dihydroxyphenylethyleneglycol <=> 3,4-Dihydroxymandelaldehyde. 3,4-Dihydroxyphenylethyleneglycol + NAD+ <=> 3,4-Dihydroxymandelaldehyde + NADH + H+ (R04880, EC 1.1.1.1). Catalysed by S-(hydroxymethyl)glutathione dehydrogenase / alcohol dehydrogenase: xylB_2 (4412656_00173), adhB (4412656_03991); alcohol dehydrogenase, propanol-preferring: adh_1 (4412656_01041), adh_2 (4412656_02278).
* 3,4-Dihydroxyphenylethyleneglycol => 3-Methoxy-4-hydroxyphenylethyleneglycol. S-Adenosyl-L-methionine + 3,4-Dihydroxyphenylethyleneglycol <=> S-Adenosyl-L-homocysteine + 3-Methoxy-4-hydroxyphenylethyleneglycol (R04881, EC 2.1.1.6). Catalysed by catechol O-methyltransferase: 4412656_02141.

[Compounds on the reference map, across all species]
Pyruvate; Succinate; L-Tyrosine; Fumarate; Phenol; Acetoacetate; Succinate semialdehyde; 3,4-Dihydroxy-L-phenylalanine; Tyramine; Hydroquinone; Homogentisate; L-Noradrenaline; 2,5-Dihydroxybenzoate; 4-Hydroxyphenylacetate; L-Adrenaline; 4-Coumarate; Dopaquinone; 4-Maleylacetoacetate; 3,5-Diiodo-L-tyrosine; 4-Fumarylacetoacetate; 3,4-Dihydroxyphenylacetate; 3-(4-Hydroxyphenyl)pyruvate; Maleic acid; L-Dopachrome; Thyroxine; Rosmarinate; Maleylpyruvate; N-Methyltyramine; Triiodothyronine; 3-Fumarylpyruvate; 3-Iodo-L-tyrosine; 2-Oxohept-3-enedioate; 4-Chlorophenylacetate; Dopamine; 4-Hydroxyphenylacetaldehyde; (R)-3-(4-Hydroxyphenyl)lactate; 3,4-Dihydroxyphenylacetaldehyde; 3-(3,4-Dihydroxyphenyl)pyruvate; 5-Carboxy-2-oxohept-3-enedioate; 5,6-Dihydroxyindole-2-carboxylate; 5-Carboxymethyl-2-hydroxymuconate; 3-Amino-3-(4-hydroxyphenyl)propanoate; 2-Hydroxy-5-carboxymethylmuconate semialdehyde; 4-(L-Alanin-3-yl)-2-hydroxy-cis,cis-muconate 6-semialdehyde; 5-(L-Alanin-3-yl)-2-hydroxy-cis,cis-muconate 6-semialdehyde; 4-Hydroxyphenylacetyl-CoA; 2-Hydroxy-3-(4-hydroxyphenyl)propenoate; 3,4-Dihydroxyphenylethyleneglycol; 3,4-Dihydroxymandelaldehyde; 5,6-Dihydroxyindole; Indole-5,6-quinone; 3,4-Dihydroxymandelate; 3-Methoxy-4-hydroxyphenylacetaldehyde; Homovanillate; 3-Methoxy-4-hydroxyphenylglycolaldehyde; 3-Methoxy-4-hydroxymandelate; Gentisate aldehyde; 3-Methoxytyramine; L-Metanephrine; L-Normetanephrine; 3-Hydroxyphenylacetate; 3-Methoxy-4-hydroxyphenylethyleneglycol; 4-Hydroxyphenylacetylglutamic acid; p-Hydroxyphenylacetylglycine; 2-Hydroxyhepta-2,4-dienedioate; 2-Carboxy-2,3-dihydro-5,6-dihydroxyindole; 4-Hydroxyphenylethanol; Salidroside; Stizolobate; Stizolobinate; Hordenine; 2,4-Dihydroxyhept-2-enedioate; 3,4-Dihydroxyphenylpropanoate; Cysteinyldopa; Phaeomelanin; Eumelanin; 5,6-Indolequinone-2-carboxylic acid; (R)-3-(3,4-Dihydroxyphenyl)lactate; Atromentin

This pathway is Tyrosine metabolism - Mycolicibacterium thermoresistibile.
KEGG pathway mthn00350
Class: Metabolism > Amino acid metabolism

[Related pathways]
* Citrate cycle (TCA cycle); Phenylalanine metabolism; Phenylalanine, tyrosine and tryptophan biosynthesis; Pyruvate metabolism; Dioxin degradation; Butanoate metabolism
